Propanoate metabolism - Desulfobaculum bizertense
KEGG pathway pbiz00640
Organism: Desulfobaculum bizertense (Prokaryotes > Bacteria > Thermodesulfobacteriota > Desulfobaculum)
Derived from the reference map by orthology, which does not show that the pathway is active here.
Class: Metabolism > Carbohydrate metabolism

## Reactions
  Propanoyl-CoA <=> Propionyladenylate. Propionyladenylate + CoA <=> AMP + Propanoyl-CoA (R00926, EC 6.2.1.1). Catalysed by acetyl-CoA synthetase: acs (LWC08_11600), LWC08_13105.
  Propionyladenylate <=> Propanoate. ATP + Propanoate <=> Diphosphate + Propionyladenylate (R01354, EC 6.2.1.1). Catalysed by acetyl-CoA synthetase: acs, LWC08_13105.
  Propanoyl phosphate <=> Propanoyl-CoA. Propanoyl-CoA + Orthophosphate <=> Propanoyl phosphate + CoA (R00921, EC 2.3.1.8). Catalysed by phosphate acetyltransferase: pta (LWC08_14365).
  Enzyme N6-(dihydrolipoyl)lysine => Enzyme N6-(lipoyl)lysine. Enzyme N6-(dihydrolipoyl)lysine + NAD+ <=> Enzyme N6-(lipoyl)lysine + NADH + H+ (R07618, EC 1.8.1.4). Catalysed by dihydrolipoyl dehydrogenase: lpdA (LWC08_00780).
  Propanoate <=> Propanoyl phosphate. ATP + Propanoate <=> ADP + Propanoyl phosphate (R01353, EC 2.7.2.1). Catalysed by acetate kinase: LWC08_14370.
  Acetyl-CoA => Malonyl-CoA. ATP + Acetyl-CoA + HCO3- <=> ADP + Orthophosphate + Malonyl-CoA (R00742, EC 6.4.1.2). Catalysed by acetyl-CoA carboxylase carboxyl transferase subunit alpha: LWC08_06370.
  Methylglyoxal => Hydroxyacetone. Methylglyoxal + NADPH + H+ <=> Hydroxyacetone + NADP+ (R02528, EC 1.1.1.-). Catalysed by NADP-dependent alcohol dehydrogenase: LWC08_03680, LWC08_08230.
